Organism: Duncaniella muris. Proteins placed by automatic annotation (unreviewed entries).

Sub-pathway: 2-oxobutanoate from L-threonine
Step 1 of 1: L-serine ammonia-lyase (EC 4.3.1.17). Genes: C5O23_06990 (A0A2V1IL73)
  L-serine = pyruvate + NH4(+) [RHEA:19169]

Sub-pathway: L-isoleucine from 2-oxobutanoate
Step 1 of 4: acetolactate synthase (EC 2.2.1.6). Genes: ilvN (C5O23_07140, A0A2V1IJY2), ilvB (C5O23_07145, A0A2V1IQJ4)
  2 pyruvate + H(+) = (2S)-2-acetolactate + CO2 [RHEA:25249]
Step 3 of 4: dihydroxy-acid dehydratase (EC 4.2.1.9). Genes: ilvD (C5O23_07150, A0A2V1IJL7)
  (2R,3R)-2,3-dihydroxy-3-methylpentanoate = (S)-3-methyl-2-oxopentanoate + H2O [RHEA:27694]
  (2R)-2,3-dihydroxy-3-methylbutanoate = 3-methyl-2-oxobutanoate + H2O [RHEA:24809]
Step 4 of 4: branched-chain-amino-acid transaminase (EC 2.6.1.42). Genes: C5O23_03825 (A0A2V1IRZ2)
  L-leucine + 2-oxoglutarate = 4-methyl-2-oxopentanoate + L-glutamate [RHEA:18321]
  L-valine + 2-oxoglutarate = 3-methyl-2-oxobutanoate + L-glutamate [RHEA:24813]
  L-isoleucine + 2-oxoglutarate = (S)-3-methyl-2-oxopentanoate + L-glutamate [RHEA:24801]

Not placed at a step:
Other members. Genes: ilvC (C5O23_07130, A0A2V1IQ58)

Pathway: L-isoleucine biosynthesis (amino-acid biosynthesis) in Duncaniella muris.
